Organism: Yoonia ponticola. Proteins placed by automatic annotation (unreviewed entries).

Sub-pathway: XMP from IMP
Step 1 of 1: IMP dehydrogenase (EC 1.1.1.205). Genes: guaB (FHS72_001237, A0A7W9BJJ2)
  IMP + NAD(+) + H2O = XMP + NADH + H(+) [RHEA:11708]

Pathway: XMP biosynthesis via de novo pathway (purine metabolism) in Yoonia ponticola.
